# ZG16B
Organism: Callithrix jacchus

Receptors in cell-cell communication lists:
1. CXCR4 (C-X-C chemokine receptor type 4): listed by ConnectomeDB2025; inferred from the human pair; PMID 20802527
2. TLR2: listed by ConnectomeDB2025; inferred from the human pair; PMID 20802527
3. TLR4: listed by ConnectomeDB2025; inferred from the human pair; PMID 20802527
4. TLR5: listed by ConnectomeDB2025; inferred from the human pair; PMID 20802527
5. TLR6: listed by ConnectomeDB2025; inferred from the human pair; PMID 20802527